UDP-alpha-D-glucuronate biosynthesis in Pseudomonas segetis

Class: Nucleotide-sugar biosynthesis. Proteins placed by automatic annotation (unreviewed entries).

Sub-pathway: UDP-alpha-D-glucuronate from UDP-alpha-D-glucose
Step 1 of 1: UDP-glucose 6-dehydrogenase (EC 1.1.1.22). Genes: SAMN05216255_1262 (A0A239AK70)
  UDP-alpha-D-glucose + 2 NAD(+) + H2O = UDP-alpha-D-glucuronate + 2 NADH + 3 H(+) [RHEA:23596]
